Organism: Tatumella ptyseos ATCC 33301. Proteins placed by automatic annotation (unreviewed entries).

Sub-pathway: CMP-3-deoxy-D-manno-octulosonate from 3-deoxy-D-manno-octulosonate and CTP
Step 1 of 1: 3-deoxy-manno-octulosonate cytidylyltransferase (EC 2.7.7.38). Genes: kdsB (GTPT_2725, A0A085JCC8)
  3-deoxy-alpha-D-manno-oct-2-ulosonate + CTP = CMP-3-deoxy-beta-D-manno-octulosonate + diphosphate [RHEA:23448]

Pathway: CMP-3-deoxy-D-manno-octulosonate biosynthesis (nucleotide-sugar biosynthesis) in Tatumella ptyseos ATCC 33301.
